Phenylalanine, tyrosine and tryptophan biosynthesis (Aromatic amino acids) in Aspergillus oryzae
Subsystem of pAo_draft (panAsp-GEM), a genome-scale metabolic model of Aspergillus oryzae. It holds 54 reactions and 72 genes.

1. Phospho-2-dehydro-3-deoxyheptonate aldolase (r873), EC 2.5.1.54
   D-erythrose 4-phosphate + phosphoenolpyruvate → 2-dehydro-3-deoxy-D-arabino-heptonate 7-phosphate + phosphate  (cytoplasm)
   Genes: AO090005000886;AO090005000086 or AO090001000215;AO090001000214 or AO090023000682

2. 3-dehydroquinate synthase (r877), EC 4.2.3.4
   2-dehydro-3-deoxy-D-arabino-heptonate 7-phosphate → 3-dehydroquinate + phosphate  (cytoplasm)
   Genes: cluster_1041 or AO090012000502;AO090012000503

3. 3-dehydroquinate dehydratase (r878), EC 4.2.1.10
   3-dehydroquinate → 3-dehydroshikimate  (cytoplasm)
   Genes: AO090012000502;AO090012000503 or AO090038000261

4. 3-dehydroquinate synthase (r880), EC 1.1.1.25
   3-dehydroshikimate + NADPH → shikimate + NADP(+)  (cytoplasm)
   Genes: AO090012000502;AO090012000503

5. Prephenate dehydrogenase (r909), EC 1.3.1.13
   prephenate + NADP(+) → 3-(4-hydroxyphenyl)pyruvate + CO2 + NADPH  (cytoplasm)
   Genes: AO090011000595

6. Aspartate transaminase (r914), EC 2.6.1.1, 2.6.1.5, 2.6.1.57, 2.6.1.9
   3-(4-hydroxyphenyl)pyruvate + L-glutamate ⇌ 2-oxoglutarate + L-tyrosine  (cytoplasm)
   Genes: cluster_10972 or cluster_9521 or AO090120000135

7. Aromatic-amino-acid transaminase (r911), EC 2.6.1.1, 2.6.1.5, 2.6.1.57, 2.6.1.9
   L-glutamate + keto-phenylpyruvate ⇌ 2-oxoglutarate + L-phenylalanine  (cytoplasm)
   Genes: cluster_10972 or cluster_12511 or AO090102000498;AO090102000499 or AO090020000444;AO090120000030;AO090120000029 or AO090026000245 or cluster_9521

8. Kynurenine aminotransferase (r943), EC 2.6.1.7
   2-oxoglutarate + L-kynurenine → 4-(2-Aminophenyl)-2,4-dioxobutanoate + L-glutamate  (cytoplasm)
   Genes: AO090003001103

9. Phenylalanine ammonia-lyase (r925), EC 4.3.1.5
   L-phenylalanine → cinnamate + NH3  (cytoplasm)
   Genes: AO090005000532 or AO090011000788;AO090026000586 or AO090701000601;AO090701000602;AO090701000603

10. Phenylalanyl-tRNA synthetase (r963), EC 6.1.1.20
   ATP + L-phenylalanine + transfer RNA → AMP + L-phenylalanyl-tRNA(Phe) + diphosphate  (cytoplasm)
   Genes: AO090009000378 and AO090026000265 and AO090120000226

11. Tyrosyl-tRNA synthetase (r960), EC 6.1.1.1
   ATP + transfer RNA + L-tyrosine → AMP + L-tyrosyl-tRNA(Tyr) + diphosphate  (cytoplasm)
   Genes: AO090124000024

12. 4-hydroxyphenylpyruvate dioxygenase (r916), EC 1.13.11.27
   3-(4-hydroxyphenyl)pyruvate + oxygen → CO2 + homogentisate  (cytoplasm)
   Genes: AO090003000208 or AO090103000492 or AO090001000548 or AO090103000429 or AO090038000267;AO090038000266

13. Homogentisate 1,2-dioxygenase (r921), EC 1.13.11.5
   homogentisate + oxygen → 4-maleylacetoacetate  (cytoplasm)
   Genes: AO090012000156 or AO090003000210

14. Maleylacetoacetate isomerase (r923), EC 5.2.1.2
   4-maleylacetoacetate → 4-fumarylacetoacetate  (cytoplasm)
   Genes: AO090003000212

15. Fumarylacetoacetate hydrolase (r924), EC 3.7.1.2
   4-fumarylacetoacetate → acetoacetate + fumarate  (cytoplasm)
   Genes: AO090003000211

16. 3-dehydroquinate synthase (r882), EC 2.7.1.71
   ATP + shikimate → ADP + shikimate 3-phosphate  (cytoplasm)
   Genes: AO090012000502;AO090012000503

17. 3-dehydroquinate synthase (r883), EC 2.5.1.19
   phosphoenolpyruvate + shikimate 3-phosphate → 5-O-(1-carboxyvinyl)-3-phosphoshikimate + phosphate  (cytoplasm)
   Genes: AO090012000502;AO090012000503

18. Chorismate synthase (r884), EC 4.2.3.5
   5-O-(1-carboxyvinyl)-3-phosphoshikimate → chorismate + phosphate  (cytoplasm)
   Genes: AO090003000081

19. Anthranilate synthase (r885), EC 4.1.3.27
   chorismate + L-glutamine → anthranilate + L-glutamate + pyruvate  (cytoplasm)
   Genes: AO090003000371 and AO090012000581 and AO090026000117

20. Anthranilate phosphoribosyltransferase (r886), EC 2.4.2.18
   anthranilate + 5-phospho-alpha-D-ribose 1-diphosphate → N-(5-phospho-D-ribosyl)anthranilate + diphosphate  (cytoplasm)
   Genes: AO090003001011

21. Phosphoribosylanthranilate isomerase (r887), EC 5.3.1.24
   N-(5-phospho-D-ribosyl)anthranilate → 1-(2-carboxyphenylamino)-1-deoxy-D-ribulose 5-phosphate  (cytoplasm)
   Genes: AO090012000581

22. Phosphoribosylanthranilate isomerase (r888), EC 4.1.1.48
   1-(2-carboxyphenylamino)-1-deoxy-D-ribulose 5-phosphate → CO2 + 1-(indol-3-yl)glycerol 3-phosphate  (cytoplasm)
   Genes: AO090012000581

23. Tryptophan synthetase (r889), EC 4.2.1.20
   1-(indol-3-yl)glycerol 3-phosphate + L-serine → D-glyceraldehyde 3-phosphate + L-tryptophan  (cytoplasm)
   Genes: AO090026000284;AO090023000874;AO090005001315 and AO090026000284;AO090023000874;AO090005001315 and AO090026000284;AO090023000874;AO090005001315

24. Tryptophan 2,3-dioxygenase (r890), EC 1.13.11.11
   oxygen + L-tryptophan → L-formylkynurenine  (cytoplasm)
   Genes: AO090020000618 or AO090003001248

25. Formamidase (r896), EC 3.5.1.9
   L-formylkynurenine → formate + L-kynurenine  (cytoplasm)
   Genes: AO090011000472;AO090011000471

26. Kynureninase (r897), EC 3.7.1.3
   L-kynurenine → L-alanine + anthranilate  (cytoplasm)
   Genes: AO090011000602 or AO090003001247

27. Aromatic-L-amino-acid decarboxylase (r892), EC 4.1.1.105, 4.1.1.28
   L-tryptophan → CO2 + tryptamine  (cytoplasm)
   Genes: cluster_11591 or AO090038000010 or AO090038000057

28. Tryptophan-tRNA synthetase (r962), EC 6.1.1.2
   ATP + transfer RNA + L-tryptophan → AMP + diphosphate + L-tryptophanyl-tRNA(Trp)  (cytoplasm)
   Genes: AO090012000400;AO090012000399

29. Chorismate mutase (r907), EC 5.4.99.5
   chorismate → prephenate  (cytoplasm)
   Genes: AO090120000438

30. Prephenate dehydrogenase (r908), EC 1.3.1.12
   NAD(+) + prephenate → 3-(4-hydroxyphenyl)pyruvate + CO2 + NADH  (cytoplasm)
   Genes: AO090011000595

31. Prephenate dehydratase (r910), EC 4.2.1.51
   prephenate → CO2 + keto-phenylpyruvate  (cytoplasm)
   Genes: AO090009000693

32. Quinate dehydrogenase (r881), EC 1.1.1.24
   NAD(+) + quinate ⇌ 3-dehydroquinate + NADH  (cytoplasm)
   Genes: AO090038000263

33. Kynurenine 3-monooxygenase (r899), EC 1.14.13.9
   L-kynurenine + NADPH + oxygen → 3-hydroxykynurenine + NADP(+)  (mitochondrion)
   Genes: AO090005001567

34. Kynureninase (r900), EC 3.7.1.3
   3-hydroxykynurenine → L-alanine + 3-hydroxyanthranilate  (cytoplasm)
   Genes: AO090011000602 or AO090003001247

35. 3-Hydroxyanthranilate 3,4-dioxygenase (r902), EC 1.13.11.6
   3-hydroxyanthranilate + oxygen → 2-amino-3-carboxymuconate semialdehyde  (cytoplasm)
   Genes: AO090023000314

36. 2-amino-3-carboxymuconate-6-semialdehyde decarboxylase (r903), EC 4.1.1.45
   2-amino-3-carboxymuconate semialdehyde → 2-aminomuconic 6-semialdehyde + CO2  (cytoplasm)
   Genes: AO090120000370 or AO090102000067 or AO090005000681;AO090102000065;AO090005000682

37. Aminomuconate-semialdehyde dehydrogenase (r915), EC 1.2.1.32
   2-aminomuconic 6-semialdehyde + NAD(+) → 2-aminomuconate + NADH  (cytoplasm)

38. 2-Aminomuconate-reductase (r906), EC 1.5.1.-
   2-aminomuconate + NADPH → 2-oxoadipate + NH3 + NADP(+)  (cytoplasm)

39. 2-oxoglutarate dehydrogenase (r958), EC 1.2.4.2
   2-oxoadipate + CoA → CO2 + glutaryl-CoA  (cytoplasm)
   Genes: AO090003001055

40. Peroxidase (r929), EC 1.11.1.7
   hydrogen peroxide + L-phenylalanine → CO2 + 2-phenylacetamide  (mitochondrion)
   Genes: AO090010000722;AO090010000723

41. Acetamidase (r930), EC 3.5.1.4
   2-phenylacetamide → NH3 + phenylacetate  (cytoplasm)
   Genes: AO090701000039;AO090701000035 or AO090003000129;AO090003000127;AO090003000128 or AO090038000537 or AO090038000171;AO090038000172

42. Acetamidase (r934), EC 3.5.1.4
   indole-3-acetamide → indole-3-acetate + NH3  (cytoplasm)
   Genes: AO090701000039;AO090701000035 or AO090003000129;AO090003000127;AO090003000128 or AO090038000537 or AO090038000171;AO090038000172

43. Diamine transaminase (r938), EC 2.6.1.29
   acetyl-CoA + spermidine → N1-acetylspermidine + CoA  (cytoplasm)
   Genes: AO090012000770

44. Polyamine oxidase (r939), EC 1.5.3.11
   N1-acetylspermidine + oxygen → 3-aminopropanal + N-acetylputrescine + hydrogen peroxide  (cytoplasm)
   Genes: AO090010000340;AO090010000341;AO090009000545;AO090010000342

45. Polyamine oxidase (r941), EC 1.5.3.11
   N-acetylputrescine + oxygen → 3-aminopropanal + 4-aminobutanal + hydrogen peroxide  (cytoplasm)
   Genes: AO090010000340;AO090010000341;AO090009000545;AO090010000342

46. Aryl-alcohol dehydrogenase (r944), EC 1.1.1.90
   NADH + phenylacetaldehyde ⇌ NAD(+) + 2-phenylethanol  (cytoplasm)
   Genes: AO090138000198;AO090113000193;AO090026000525

47. Aryl-alcohol dehydrogenase (r945), EC 1.1.1.90
   NADH + phenylacetaldehyde ⇌ NAD(+) + 2-phenylethanol  (mitochondrion)
   Genes: AO090138000198;AO090113000193;AO090026000525

48. Formamidase (r947), EC 3.5.1.49
   formamide + H2O → formate + NH3  (cytoplasm)
   Genes: AO090011000472;AO090011000471

49. Catalase (r948), EC 1.11.1.6
   2 hydrogen peroxide → 2 H2O + oxygen  (peroxisome)
   Genes: AO090020000389 or AO090113000153;AO090113000155 or AO090003000380;AO090003000379 or AO090011000540

50. Catalase (r952), EC 1.11.1.6
   2 hydrogen peroxide → 2 H2O + oxygen  (mitochondrion)
   Genes: AO090010000722;AO090010000723 or AO090113000153;AO090113000155

51. Catalase (r954), EC 1.11.1.6
   2 hydrogen peroxide → 2 H2O + oxygen  (cytoplasm)
   Genes: AO090701000158 or cluster_6739 or AO090120000068

52. Catalase (r956), EC 1.11.1.6
   2 hydrogen peroxide → 2 H2O + oxygen  (extracellular)
   Genes: AO090701000158 or AO090120000068

53. Glutaryl-CoA dehydrogenase (r959), EC 1.3.99.7
   FAD + glutaryl-CoA → crotonoyl-CoA + CO2 + FADH2  (mitochondrion)
   Genes: AO090020000074;AO090020000073

54. Tyrosyl-tRNA synthetase (r961), EC 6.1.1.1
   ATP + transfer RNA + L-tyrosine → AMP + L-tyrosyl-tRNA(Tyr) + diphosphate  (mitochondrion)
   Genes: AO090023000727